Organism: Sinimarinibacterium flocculans. Proteins placed by automatic annotation (unreviewed entries).

Sub-pathway: 5-phospho-alpha-D-ribose 1-diphosphate from D-ribose 5-phosphate (route I)
Step 1 of 1: ribose-phosphate diphosphokinase (EC 2.7.6.1). Genes: prs (C8D93_101474, A0A318EKQ4)
  D-ribose 5-phosphate + ATP = 5-phospho-alpha-D-ribose 1-diphosphate + AMP + H(+) [RHEA:15609]

Pathway: 5-phospho-alpha-D-ribose 1-diphosphate biosynthesis (metabolic intermediate biosynthesis) in Sinimarinibacterium flocculans.
